MapMan bin: Protein biosynthesis > ribosome biogenesis > large ribosomal subunit (LSU) > LSU processome > 60S ribosomal subunit cytoplasmic maturation > ribosome assembly factor (eIF6)
Species: Phyllostachys edulis
Database: MapMan bin assignment (PLAZA 5.0)
Identifier: 17.1.2.2.3.8
Parent bin: Protein biosynthesis > ribosome biogenesis > large ribosomal subunit (LSU) > LSU processome > 60S ribosomal subunit cytoplasmic maturation

Genes assigned to this bin (5):
- PH02Gene38064
- PH02Gene16038
- PH02Gene14441
- PH02Gene35754
- PH02Gene32491
